[NiFe] hydrogenase maturation in Marisediminitalea alba

Class: Protein modification. Proteins placed by automatic annotation (unreviewed entries).

Member. Genes: hypF (C6Y40_14705, A0A2S9V8N4), hypF (C6Y40_06285, A0A2S9VD38)
  C-terminal L-cysteinyl-[HypE protein] + carbamoyl phosphate + ATP + H2O = C-terminal S-carboxamide-L-cysteinyl-[HypE protein] + AMP + phosphate + diphosphate + H(+) [RHEA:55636]
